Rheumatoid arthritis - Capricornis sumatraensis (Sumatran serow)
KEGG pathway csum05323
Organism: Capricornis sumatraensis (Sumatran serow) (Eukaryotes > Animals > Mammals > Artiodactyla)
The steps and any description are KEGG's general ones. This genome's genes are matched to them by orthology.
Class: Human Diseases > Immune disease

Rheumatoid arthritis (RA) is a chronic autoimmune joint disease where persistent inflammation affects bone remodeling leading to progressive bone destruction. In RA, abnormal activation of the immune system elevates pro-inflammatory cytokines and chemokines levels, which can promote synovial angiogenesis and leukocyte infiltration. The synovium forms a hyperplastic pannus with infiltrated macrophage-like and fibroblast-like synoviocytes and invades joints by secreting proteinases and inducing osteoclast differentiation.

## Interactions and regulation (reference wiring, genes placed by orthology)
- Key: -> activation, -| inhibition, => induced expression, =| repressed expression, --- binding, -+- dissociation, ..> indirect effect, -/- lost interaction, ... state change.
- CD80/CD86 -> CD28; CTLA4
- VEGFA -> FLT1
- ANGPT1 --- TEK
- ITGAL/ITGB2 --- 138085504 [ICAM1]
- TLR2/TLR4 -> JUN/FOS (indirect effect)
- TNFSF11 -> TNFRSF11A

## Genes
- CTSV (138080860): (RefSeq) cathepsin L2 [K01365; EC 3.4.22.15]
- CTSL (138081127): (RefSeq) procathepsin L [K01365; EC 3.4.22.15]
- CTSK (138072749): (RefSeq) cathepsin K [K01371; EC 3.4.22.38]
- MMP1 (138092400): matrix metalloproteinase-1 (interstitial collagenase) [K01388; EC 3.4.24.7]
- 138092342: matrix metalloproteinase-3 (stromelysin 1, progelatinase) [K01394; EC 3.4.24.17]
- ATP6V1H (138088266): V-type H+-transporting ATPase subunit H [K02144]
- ATP6V1A (138090701): V-type H+-transporting ATPase subunit A [K02145; EC 7.1.2.2]
- ATP6V0D2 (138088796): V-type H+-transporting ATPase subunit d [K02146]
- ATP6V0D1 (138096209): V-type H+-transporting ATPase subunit d [K02146]
- ATP6V1B1 (138076251): V-type H+-transporting ATPase subunit B [K02147]
- ATP6V1B2 (138080863): V-type H+-transporting ATPase subunit B [K02147]
- ATP6V1C2 (138085670): V-type H+-transporting ATPase subunit C [K02148]
- ATP6V1C1 (138088393): V-type H+-transporting ATPase subunit C [K02148]
- ATP6V1D (138073062): V-type H+-transporting ATPase subunit D [K02149]
- ATP6V1E1 (138078174): V-type H+-transporting ATPase subunit E [K02150]
- ATP6V1E2 (138090240): V-type H+-transporting ATPase subunit E [K02150]
- ATP6V1F (138080213): V-type H+-transporting ATPase subunit F [K02151]
- ATP6V1G2 (138069570): V-type H+-transporting ATPase subunit G [K02152]
- ATP6V1G1 (138081112): V-type H+-transporting ATPase subunit G [K02152]
- ATP6V1G3 (138090842): V-type H+-transporting ATPase subunit G [K02152]
- 138091503: V-type H+-transporting ATPase subunit G [K02152]
- ATP6V0E2 (138079921): V-type H+-transporting ATPase subunit e [K02153]
- ATP6V0E1 (138094542): V-type H+-transporting ATPase subunit e [K02153]
- ATP6V0A4 (138080102): V-type H+-transporting ATPase subunit a [K02154]
- TCIRG1 (138084214): V-type H+-transporting ATPase subunit a [K02154]
- ATP6V0A1 (138084664): V-type H+-transporting ATPase subunit a [K02154]
- ATP6V0A2 (138094155): V-type H+-transporting ATPase subunit a [K02154]
- ATP6V0C (138076119): V-type H+-transporting ATPase 16kDa proteolipid subunit [K02155]
- TNF (138069470): tumor necrosis factor superfamily, member 2 [K03156]
- ATP6V0B (138073381): V-type H+-transporting ATPase 21kDa proteolipid subunit [K03661]
- ATP6AP1 (138070968): V-type H+-transporting ATPase S1 subunit [K03662]
- FOS (138072770): proto-oncogene protein c-fos [K04379]
- IL1A (138086594): interleukin 1 alpha [K04383]
- JUN (138072648): transcription factor AP-1 [K04448]
- IL1B (138081260): interleukin 1 beta [K04519]
- IFNG (138078463): interferon gamma [K04687]
- FLT1 (138088996): FMS-like tyrosine kinase 1 [K05096; EC 2.7.10.1]
- TEK (138080667): endothelial-specific receptor tyrosine kinase [K05121; EC 2.7.10.1]
- TNFRSF11A (138097497): tumor necrosis factor receptor superfamily member 11A [K05147]
- PTH (138093279): parathyroid hormone [K05261]
- IL6 (138080389): interleukin 6 [K05405]
- 138083284: C-C motif chemokine 3 [K05408]
- 138083578: C-C motif chemokine 3-like [K05408]
- CD80 (138091881): CD80 antigen [K05412]
- CD86 (138076324): CD86 antigen [K05413]
- IL11 (138097157): interleukin 11 [K05417]
- IL23A (138077621): interleukin 23 subunit alpha [K05426]
- CSF2 (138086524): granulocyte-macrophage colony-stimulating factor [K05427]
- IL15 (138094006): interleukin 15 [K05433]
- VEGFA (138069266): vascular endothelial growth factor A [K05448]
- CSF1 (138073077): macrophage colony-stimulating factor 1 [K05453]
- ANGPT1 (138088396): angiopoietin 1 [K05465]
- TNFSF11 (138089317): tumor necrosis factor ligand superfamily member 11 [K05473]
- TNFSF13 (138082943): tumor necrosis factor ligand superfamily member 13 [K05475]
- TNFSF13B (138089284): tumor necrosis factor ligand superfamily member 13B [K05476]
- IL18 (138092437): interleukin 18 [K05482]
- IL17A (138069730): interleukin 17A [K05489]
- 138082033: growth-regulated alpha protein [K05505]
- 138081855: C-X-C motif chemokine 5/6 [K05506]
- ITGAL (138075335): integrin alpha L [K05718]
- ITGB2 (138078867): integrin beta 2 [K06464]
- CD28 (138076670): CD28 antigen [K06470]
- 138085504: intercellular adhesion molecule 1 [K06490]
- CTLA4 (138076720): cytotoxic T-lymphocyte-associated protein 4 [K06538]
- 138069535: HLA class II histocompatibility antigen, DM beta chain isoform X1 [K06752]
- 138069606: boLa class II histocompatibility antigen, DQB*0101 beta chain-like [K06752]
- 138069658: HLA class II histocompatibility antigen, DO alpha chain-like [K06752]
- 138069748: DLA class II histocompatibility antigen, DR-1 beta chain-like [K06752]
- 138069768: DLA class II histocompatibility antigen, DR-1 beta chain-like [K06752]
- 138097859: boLa class II histocompatibility antigen, DQB*0101 beta chain [K06752]
- 138097876: boLa class II histocompatibility antigen, DQB*0101 beta chain-like [K06752]
- CXCL8 (138082320): interleukin 8 [K10030]
- CXCL12 (138087005): C-X-C motif chemokine 12 [K10031]
- TLR2 (138093606): toll-like receptor 2 [K10159]
- TLR4 (138080988): toll-like receptor 4 [K10160]
- CCL5 (138084454): C-C motif chemokine 5 [K12499]
- TGFB1 (138095833): (RefSeq) transforming growth factor beta-1 proprotein isoform X1 [K13375]
- TGFB2 (138090495): transforming growth factor beta-2 [K13376]
- TGFB3 (138072898): transforming growth factor beta-3 [K13377]
- ACP5 (138085988): tartrate-resistant acid phosphatase type 5 [K14379; EC 3.1.3.2]
- 138083049: C-C motif chemokine 2 [K14624]
- CCL20 (138077108): C-C motif chemokine 20 [K14625]
